Carbohydrate-active enzymes of one genome, by CAZy family (locus or protein name [GenBank protein]).
Glycoside Hydrolases (GH) in 37 proteins; GlycosylTransferases (GT) in 49 proteins; Carbohydrate Esterases (CE) in 12 proteins; Auxiliary Activitys (AA) in 3 proteins; Carbohydrate-Binding Modules (CBM) in 18 proteins

GH1 (3): HQN46_0029415 (AscB) [UFI00786.1]; HQN46_0004870 (AscB) [UFH98719.1]; HQN46_0014655 [UFH95617.1]
GH3 (1): HQN46_0014360 [UFH95560.1]
GH4 (1): HQN46_0025525 (CelF) [UFH97628.1]
GH13 (5): HQN46_0016540 (AmyS) [UFH95967.1]; HQN46_0005695 [UFH98866.1]; HQN46_0003180 (TreC) [UFH98424.1]; HQN46_0019265 (MalL) [UFH96485.1]; HQN46_0002105 [UFH98234.1]
GH18 (1): HQN46_0017770 [UFH96201.1]
GH18+CBM2 (1): HQN46_0002180 [UFH98249.1]
GH18+CE4+GT2 (1): HQN46_0016235 [UFH95909.1]
GH23 (6): HQN46_0027515 [UFI00676.1]; HQN46_0027760 [UFI00511.1]; HQN46_0027555 [UFI00478.1]; HQN46_0029015 [UFI00715.1]; HQN46_0008190 [UFH99328.1]; HQN46_0017635 [UFH96175.1]
GH25 (4): HQN46_0011150 [UFH99859.1]; HQN46_0017625 [UFH96173.1]; HQN46_0016315 [UFH95923.1]; HQN46_0017415 [UFH96133.1]
GH73 (2): HQN46_0006135 [UFH98950.1]; HQN46_0002250 [UFH98261.1]
GH113 (1): HQN46_0015375 [UFH95748.1]
GH126 (1): HQN46_0025595 [UFH97642.1]
GH170 (3): HQN46_0004080 [UFH98575.1]; HQN46_0004225 [UFH98603.1]; HQN46_0004050 [UFH98569.1]
GHnc (2): HQN46_0028865 [UFI00690.1]; HQN46_0009535 [UFH99563.1]
GT1 (3): HQN46_0010035 [UFH99656.1]; HQN46_0012700 [UFI00145.1]; HQN46_0013420 [UFH95386.1]
GT2 (11): HQN46_0025855 [UFH97692.1]; HQN46_0025670 [UFH97656.1]; HQN46_0005930 [UFH98913.1]; HQN46_0005950 [UFI00294.1]; HQN46_0020060 [UFH96632.1]; HQN46_0026635 [UFH97845.1]; HQN46_0025835 [UFH97688.1]; HQN46_0010930 [UFH99816.1]; HQN46_0017590 [UFH96166.1]; HQN46_0026605 [UFH97839.1]; HQN46_0025830 [UFH97687.1]
GT2+GT2 (3): HQN46_0009415 [UFH99541.1]; HQN46_0002475 [UFH98305.1]; HQN46_0002490 [UFH98308.1]
GT4 (8): HQN46_0017575 [UFH96163.1]; HQN46_0025845 [UFH97690.1]; HQN46_0023425 [UFH97263.1]; HQN46_0026570 [UFH97832.1]; HQN46_0007590 (BshA) [UFH99218.1]; HQN46_0017595 [UFH96167.1]; HQN46_0017600 [UFH96168.1]; HQN46_0017580 [UFH96164.1]
GT4+GT2 (1): HQN46_0001555 [UFH98135.1]
GT5 (1): HQN46_0023965 (GlgA) [UFH97365.1]
GT26 (1): HQN46_0026565 [UFH97831.1]
GT28 (4): HQN46_0020835 [UFH96772.1]; HQN46_0018720 (MurG) [UFH96382.1]; HQN46_0017905 [UFH96226.1]; HQN46_0002510 [UFH98311.1]
GT35 (1): HQN46_0023960 (GlgP) [UFH97364.1]
GT51 (6): HQN46_0007660 [UFH99231.1]; HQN46_0011205 [UFH99869.1]; HQN46_0007190 [UFH99145.1]; HQN46_0005325 [UFH98800.1]; HQN46_0026345 [UFH97787.1]; HQN46_0002755 [UFH98341.1]
GT102 (1): HQN46_0010935 [UFH99817.1]
GT119 (5): HQN46_0018725 (SpovE) [UFH96383.1]; HQN46_0018910 [UFH96416.1]; HQN46_0009175 [UFH99499.1]; HQN46_0020000 [UFH96620.1]; HQN46_0005925 [UFH98912.1]
GT122 (1): HQN46_0017585 [UFH96165.1]
GTnc (1): HQN46_0025850 [UFH97691.1]
CE4 (9): HQN46_0008745 [UFH99430.1]; HQN46_0002385 (PdaA) [UFH98287.1]; HQN46_0009560 [UFH99568.1]; HQN46_0018195 [UFH96279.1]; HQN46_0009495 [UFH99555.1]; HQN46_0017135 (PdaB) [UFH96079.1]; HQN46_0025500 [UFH97624.1]; HQN46_0000870 (PdaB) [UFH98041.1]; HQN46_0014135 [UFH95519.1]
CE9 (1): HQN46_0019475 (NagA) [UFI00403.1]
CE14 (1): HQN46_0007585 (Bshb1) [UFH99217.1]
AA10 (1): HQN46_0013555 [UFH95412.1]
AA10+CBM5 (2): HQN46_0013410 [UFH95384.1]; HQN46_0012070 [UFI00031.1]
CBM5 (1): HQN46_0012030 [UFI00023.1]
CBM32 (1): HQN46_0029390 [UFI00782.1]
CBM34+GH13 (1): HQN46_0019260 [UFH96484.1]
CBM41+CBM48+GH13 (1): HQN46_0013140 (PulA) [UFI00228.1]
CBM48+GH13 (1): HQN46_0023980 (GlgB) [UFH97368.1]
CBM50 (4): HQN46_0007345 [UFH99174.1]; HQN46_0007310 [UFH99168.1]; HQN46_0021870 (SpoviD) [UFH96971.1]; HQN46_0021710 (SafA) [UFH96939.1]
CBM50+CBM50 (1): HQN46_0017985 [UFH96238.1]
CBM50+CBM50+GH18 (1): HQN46_0017085 [UFH96069.1]
CBM68+CBM48+GH13 (1): HQN46_0023135 (PulA) [UFH97205.1]
CBM92 (1): HQN46_0012045 (fragment) [UFI00026.1]

Together, these records describe Bacillus toyonensis HA0190.